Pathway: Cysteine and methionine metabolism - Trichoplax adhaerens (placozoan)
KEGG pathway tad00270
Organism: Trichoplax adhaerens (placozoan) (Eukaryotes > Animals > other Eumetazoa > Placozoans)
Projected from a reference pathway through KEGG orthologs, so not all of it need apply to this organism.
Class: Metabolism > Amino acid metabolism

Cysteine and methionine are sulfur-containing amino acids. Cysteine is synthesized from serine through different pathways in different organism groups. In bacteria and plants, cysteine is converted from serine (via acetylserine) by transfer of hydrogen sulfide. In animals, methionine-derived homocysteine is used as sulfur source and its condensation product with serine (cystathionine) is converted to cysteine. Cysteine is metabolized to pyruvate in multiple routes. Methionine is an essential amino acid, which animals cannot synthesize. In bacteria and plants, methionine is synthesized from aspartate. S-Adenosylmethionine (SAM), synthesized from methionine and ATP, is a methyl group donor in many important transfer reactions including DNA methylation for regulation of gene expression. SAM may also be used to regenerate methionine in the methionine salvage pathway.

Methionine degradation (module M00035, complete in this genome)
Step 1: L-Methionine => S-Adenosyl-L-methionine. Orthophosphate + Diphosphate + S-Adenosyl-L-methionine <=> ATP + L-Methionine + H2O (R00177, EC 2.5.1.6). Catalysed by S-adenosylmethionine synthetase: TRIADDRAFT_25365, TRIADDRAFT_25402, TRIADDRAFT_64181.
Step 2: S-Adenosyl-L-methionine => S-Adenosyl-L-homocysteine. Reaction R04858. No gene is listed for this step.
Step 3: S-Adenosyl-L-homocysteine => L-Homocysteine. S-Adenosyl-L-homocysteine + H2O <=> Adenosine + L-Homocysteine (R00192, EC 3.13.2.1). Catalysed by adenosylhomocysteinase: TRIADDRAFT_24527, TRIADDRAFT_63278.
Step 4: L-Serine + L-Homocysteine => L-Cystathionine. L-Serine + L-Homocysteine <=> L-Cystathionine + H2O (R01290, EC 4.2.1.22). Catalysed by cystathionine beta-synthase: TRIADDRAFT_27648, TRIADDRAFT_30632, TRIADDRAFT_53449.

Methionine salvage pathway (module M00034, partly present)
Step 1: L-Methionine => S-Adenosyl-L-methionine. Reaction R00177 (TRIADDRAFT_25365, TRIADDRAFT_25402, TRIADDRAFT_64181), as in step 1 of module M00035.
Step 2: S-Adenosyl-L-methionine => S-Adenosylmethioninamine. S-Adenosyl-L-methionine + H+ <=> S-Adenosylmethioninamine + CO2 (R00178, EC 4.1.1.50). Catalysed by S-adenosylmethionine decarboxylase: TRIADDRAFT_56768.
Step 3: S-Adenosylmethioninamine => 5'-Methylthioadenosine. S-Adenosylmethioninamine + Putrescine <=> 5'-Methylthioadenosine + Spermidine (R01920, EC 2.5.1.16). Catalysed by spermidine synthase: TRIADDRAFT_57643.
Step 4: 5'-Methylthioadenosine => 5-Methylthio-D-ribose. Reaction R01401. No gene is listed for this step.
Step 5: 5-Methylthio-D-ribose => S-Methyl-5-thio-D-ribose 1-phosphate. Reaction R04143. No gene is listed for this step.
  Alternative to steps 4-5: 5'-Methylthioadenosine => S-Methyl-5-thio-D-ribose 1-phosphate. 5'-Methylthioadenosine + Orthophosphate <=> Adenine + S-Methyl-5-thio-D-ribose 1-phosphate (R01402, EC 2.4.2.28). Catalysed by 5'-methylthioadenosine phosphorylase: TRIADDRAFT_58826.
Step 6: S-Methyl-5-thio-D-ribose 1-phosphate <=> S-Methyl-5-thio-D-ribulose 1-phosphate (R04420, EC 5.3.1.23). Catalysed by methylthioribose-1-phosphate isomerase: TRIADDRAFT_19292.
Step 7: S-Methyl-5-thio-D-ribulose 1-phosphate => 2,3-Diketo-5-methylthiopentyl-1-phosphate. S-Methyl-5-thio-D-ribulose 1-phosphate <=> 2,3-Diketo-5-methylthiopentyl-1-phosphate + H2O (R07392, EC 4.2.1.109). Catalysed by methylthioribulose-1-phosphate dehydratase: TRIADDRAFT_64275.
Step 8: 2,3-Diketo-5-methylthiopentyl-1-phosphate => 2-Hydroxy-3-keto-5-methylthiopentenyl-1-phosphate. Reaction R07393. No gene is listed for this step.
Step 9: 2-Hydroxy-3-keto-5-methylthiopentenyl-1-phosphate => 1,2-Dihydroxy-5-(methylthio)pent-1-en-3-one. Reaction R07394. No gene is listed for this step.
Step 10: 1,2-Dihydroxy-5-(methylthio)pent-1-en-3-one => 4-Methylthio-2-oxobutanoic acid. Reaction R07364. No gene is listed for this step.
Step 11: 4-Methylthio-2-oxobutanoic acid => L-Methionine. 4-Methylthio-2-oxobutanoic acid + L-Glutamate <=> L-Methionine + 2-Oxoglutarate (R07396, EC 2.6.1.5). Catalysed by tyrosine aminotransferase: TRIADDRAFT_33190, TRIADDRAFT_35383.

Further reactions
  L-Cystathionine => L-Homocysteine. L-Cystathionine + H2O <=> L-Homocysteine + Ammonia + Pyruvate (R01286, EC 4.4.1.13). Catalysed by kynurenine---oxoglutarate transaminase / cysteine-S-conjugate beta-lyase / glutamine---phenylpyruvate transaminase: TRIADDRAFT_20976, TRIADDRAFT_28708.
  L-Cystathionine <=> L-Cysteine. L-Cystathionine + H2O <=> L-Cysteine + Ammonia + 2-Oxobutanoate (R01001, EC 4.4.1.1). Catalysed by cystathionine gamma-lyase: TRIADDRAFT_36312, TRIADDRAFT_64137.
  O-Acetyl-L-serine + Hydrogen sulfide => L-Cysteine. O-Acetyl-L-serine + Hydrogen sulfide <=> L-Cysteine + Acetate (R00897, EC 2.5.1.47). Catalysed by cysteine synthase: TRIADDRAFT_50088.
  S-Adenosyl-L-methionine => S-Adenosyl-L-homocysteine. S-Adenosyl-L-methionine + Glycine <=> S-Adenosyl-L-homocysteine + Sarcosine (R00367, EC 2.1.1.20). Catalysed by glycine N-methyltransferase: TRIADDRAFT_59780.
  S-Adenosylmethioninamine => 5'-Methylthioadenosine. S-Adenosylmethioninamine + Spermidine <=> 5'-Methylthioadenosine + Spermine (R02869, EC 2.5.1.22). Catalysed by spermine synthase: TRIADDRAFT_31833.
  L-Homocysteine => L-Methionine. Betaine + L-Homocysteine <=> N,N-Dimethylglycine + L-Methionine (R02821, EC 2.1.1.5). Catalysed by betaine-homocysteine S-methyltransferase: TRIADDRAFT_63716, TRIADDRAFT_63717.
  L-Homocysteine => L-Methionine. S-Methyl-L-methionine + L-Homocysteine <=> 2 L-Methionine (R11063, EC 2.1.1.10). Catalysed by homocysteine S-methyltransferase: TRIADDRAFT_60203.
  2-Oxobutanoate <=> (S)-2-Aminobutanoate. (S)-2-Aminobutanoate + 2-Oxoglutarate <=> 2-Oxobutanoate + L-Glutamate (R10991, EC 2.6.1.42). Catalysed by branched-chain amino acid aminotransferase: TRIADDRAFT_61621.
  (S)-2-Aminobutanoate => gamma-L-Glutamyl-L-2-aminobutyrate. ATP + L-Glutamate + (S)-2-Aminobutanoate <=> ADP + Orthophosphate + gamma-L-Glutamyl-L-2-aminobutyrate (R10993, EC 6.3.2.2). Catalysed by glutamate---cysteine ligase catalytic subunit: TRIADDRAFT_27750, TRIADDRAFT_27782; glutamate---cysteine ligase regulatory subunit: TRIADDRAFT_63651.
  gamma-L-Glutamyl-L-2-aminobutyrate => Ophthalmate. ATP + gamma-L-Glutamyl-L-2-aminobutyrate + Glycine <=> ADP + Orthophosphate + Ophthalmate (R10994, EC 6.3.2.3). Catalysed by glutathione synthase: TRIADDRAFT_52594.
  2-Oxobutanoate <=> (S)-2-Aminobutanoate. L-Alanine + 2-Oxobutanoate <=> Pyruvate + (S)-2-Aminobutanoate (R10992, EC 2.6.1.44). Catalysed by alanine-glyoxylate transaminase / (R)-3-amino-2-methylpropionate-pyruvate transaminase: TRIADDRAFT_63204.
  L-Cysteine <=> Pyruvate. L-Cysteine + H2O <=> Hydrogen sulfide + Pyruvate + Ammonia (R00782, EC 4.4.1.1, 4.4.1.13). Catalysed by kynurenine---oxoglutarate transaminase / cysteine-S-conjugate beta-lyase / glutamine---phenylpyruvate transaminase: TRIADDRAFT_20976, TRIADDRAFT_28708; cystathionine gamma-lyase: TRIADDRAFT_36312, TRIADDRAFT_64137.
  L-Cysteine => 3-Sulfino-L-alanine. L-Cysteine + Oxygen <=> 3-Sulfino-L-alanine (R00893, EC 1.13.11.20). Catalysed by cysteine dioxygenase: TRIADDRAFT_49766.
  3-Sulfino-L-alanine => 3-Sulfinylpyruvate. 3-Sulfino-L-alanine + 2-Oxoglutarate <=> 3-Sulfinylpyruvate + L-Glutamate (R02619, EC 2.6.1.1). Catalysed by aspartate aminotransferase, cytoplasmic: TRIADDRAFT_51058; aspartate aminotransferase, mitochondrial: TRIADDRAFT_63196.
  L-Cysteine <=> Mercaptopyruvate. L-Cysteine + 2-Oxoglutarate <=> Mercaptopyruvate + Glutamate (R00896, EC 2.6.1.1). Catalysed by aspartate aminotransferase, cytoplasmic: TRIADDRAFT_51058; aspartate aminotransferase, mitochondrial: TRIADDRAFT_63196.
  L-Cysteate <=> 3-Sulfopyruvate. L-Cysteate + 2-Oxoglutarate <=> 3-Sulfopyruvate + L-Glutamate (R02433, EC 2.6.1.1). Catalysed by aspartate aminotransferase, cytoplasmic: TRIADDRAFT_51058; aspartate aminotransferase, mitochondrial: TRIADDRAFT_63196.
  D-Cysteine => Pyruvate. D-Cysteine + H2O <=> Hydrogen sulfide + Ammonia + Pyruvate (R01874, EC 4.4.1.15). Catalysed by D-cysteine desulfhydrase: TRIADDRAFT_53453.
  L-Cystine => Thiocysteine. L-Cystine + H2O <=> Pyruvate + Ammonia + Thiocysteine (R02408, EC 4.4.1.1, 4.4.1.13). Catalysed by kynurenine---oxoglutarate transaminase / cysteine-S-conjugate beta-lyase / glutamine---phenylpyruvate transaminase: TRIADDRAFT_20976, TRIADDRAFT_28708; cystathionine gamma-lyase: TRIADDRAFT_36312, TRIADDRAFT_64137.
  L-Serine => Dehydroalanine. L-Serine <=> Dehydroalanine + H2O (R00590, EC 4.3.1.17). Catalysed by L-serine/L-threonine ammonia-lyase: TRIADDRAFT_28057.
  O-Phospho-L-serine <=> 3-Phosphonooxypyruvate. O-Phospho-L-serine + 2-Oxoglutarate <=> 3-Phosphonooxypyruvate + L-Glutamate (R04173, EC 2.6.1.52). Catalysed by phosphoserine aminotransferase: TRIADDRAFT_38236.
  3-Phosphonooxypyruvate <=> 3-Phospho-D-glycerate. 3-Phospho-D-glycerate + NAD+ <=> 3-Phosphonooxypyruvate + NADH + H+ (R01513, EC 1.1.1.95). Catalysed by D-3-phosphoglycerate dehydrogenase / 2-oxoglutarate reductase: TRIADDRAFT_37449.
  O-Phospho-L-serine => L-Cysteine. O-Phospho-L-serine + Hydrogen sulfide <=> L-Cysteine + Orthophosphate (R07274, EC 2.5.1.47). Catalysed by cysteine synthase: TRIADDRAFT_50088.
  (2R)-3-Sulfolactate <=> 3-Sulfopyruvate. (2R)-3-Sulfolactate + NAD+ <=> 3-Sulfopyruvate + NADH + H+ (R07136, EC 1.1.1.37). Catalysed by malate dehydrogenase: TRIADDRAFT_63987.

Modules complete in this genome
  Methionine degradation (M00035)
  Cysteine biosynthesis, homocysteine + serine => cysteine (M00338)
